Pathway: Biotin metabolism - Roseibium aggregatum
KEGG pathway ragg00780
Organism: Roseibium aggregatum (Prokaryotes > Bacteria > Alphaproteobacteria > Roseibium)
Projected from a reference pathway through KEGG orthologs, so not all of it need apply to this organism.
Class: Metabolism > Metabolism of cofactors and vitamins

[Pimeloyl-ACP biosynthesis, BioC-BioH pathway, malonyl-ACP => pimeloyl-ACP (module M00572, partly present)]
(1) Malonyl-[acyl-carrier protein] => Malonyl-[acp] methyl ester. Reaction R09543. No gene is listed for this step.
(2) Malonyl-[acp] methyl ester => 3-Ketoglutaryl-[acp] methyl ester. Malonyl-[acp] methyl ester + Malonyl-[acyl-carrier protein] <=> 3-Ketoglutaryl-[acp] methyl ester + CO2 + Acyl-carrier protein (R10115, EC 2.3.1.179, 2.3.1.41). Catalysed by 3-oxoacyl-[acyl-carrier-protein] synthase I: fabB (QUB73_01725); 3-oxoacyl-[acyl-carrier-protein] synthase II: fabF (QUB73_18020), fabF (QUB73_20645).
(3) 3-Ketoglutaryl-[acp] methyl ester => 3-Hydroxyglutaryl-[acp] methyl ester. 3-Ketoglutaryl-[acp] methyl ester + NADPH + H+ <=> 3-Hydroxyglutaryl-[acp] methyl ester + NADP+ (R10116, EC 1.1.1.100). Catalysed by 3-oxoacyl-[acyl-carrier protein] reductase: QUB73_10535, fabG (QUB73_18030), QUB73_19410, QUB73_19765, QUB73_28400.
(4) 3-Hydroxyglutaryl-[acp] methyl ester => Enoylglutaryl-[acp] methyl ester. 3-Hydroxyglutaryl-[acp] methyl ester <=> Enoylglutaryl-[acp] methyl ester + H2O (R10117, EC 4.2.1.59). Catalysed by 3-hydroxyacyl-[acyl-carrier-protein] dehydratase: fabZ (QUB73_14625).
(5) Enoylglutaryl-[acp] methyl ester => Glutaryl-[acp] methyl ester. Enoylglutaryl-[acp] methyl ester + NADPH + H+ <=> Glutaryl-[acp] methyl ester + NADP+ (R10118, EC 1.3.1.10). Catalysed by enoyl-[acyl-carrier protein] reductase I: fabI (QUB73_01730), fabI (QUB73_20705), fabI (QUB73_22625), QUB73_24220.
(6) Glutaryl-[acp] methyl ester => 3-Ketopimeloyl-[acp] methyl ester. Glutaryl-[acp] methyl ester + Malonyl-[acyl-carrier protein] <=> 3-Ketopimeloyl-[acp] methyl ester + CO2 + Acyl-carrier protein (R10119, EC 2.3.1.179, 2.3.1.41). Catalysed by 3-oxoacyl-[acyl-carrier-protein] synthase I: fabB; 3-oxoacyl-[acyl-carrier-protein] synthase II: fabF.
(7) 3-Ketopimeloyl-[acp] methyl ester => 3-Hydroxypimeloyl-[acp] methyl ester. 3-Ketopimeloyl-[acp] methyl ester + NADPH + H+ <=> 3-Hydroxypimeloyl-[acp] methyl ester + NADP+ (R10120, EC 1.1.1.100). Catalysed by 3-oxoacyl-[acyl-carrier protein] reductase: QUB73_10535, fabG, QUB73_19410, QUB73_19765, QUB73_28400.
(8) 3-Hydroxypimeloyl-[acp] methyl ester => Enoylpimeloyl-[acp] methyl ester. 3-Hydroxypimeloyl-[acp] methyl ester <=> Enoylpimeloyl-[acp] methyl ester + H2O (R10121, EC 4.2.1.59). Catalysed by 3-hydroxyacyl-[acyl-carrier-protein] dehydratase: fabZ.
(9) Enoylpimeloyl-[acp] methyl ester => Pimeloyl-[acyl-carrier protein] methyl ester. Enoylpimeloyl-[acp] methyl ester + NADPH + H+ <=> Pimeloyl-[acyl-carrier protein] methyl ester + NADP+ (R10122, EC 1.3.1.10). Catalysed by enoyl-[acyl-carrier protein] reductase I: fabI, QUB73_24220.
(10) Pimeloyl-[acyl-carrier protein] methyl ester => Pimeloyl-[acyl-carrier protein]. Reaction R09725. No gene is listed for this step.

[Further reactions]
* Biotin => Biotinyl-5'-AMP. ATP + Biotin <=> Diphosphate + Biotinyl-5'-AMP (R01074, EC 6.3.4.15). Catalysed by BirA family transcriptional regulator, biotin operon repressor / biotin---[acetyl-CoA-carboxylase] ligase: QUB73_14490.
* Biotinyl-5'-AMP => Holo-[carboxylase]. Biotinyl-5'-AMP + Apo-[carboxylase] <=> AMP + Holo-[carboxylase] (R05145, EC 6.3.4.15). Catalysed by BirA family transcriptional regulator, biotin operon repressor / biotin---[acetyl-CoA-carboxylase] ligase: QUB73_14490.
